Organism: Abyssalbus ytuae MT3330, genome GCF_022807975.1 (Bacteroidota); 8 of 12 orthologous groups of one pathway present.

- AtpA, FoF1-type ATP synthase, alpha subunit (COG0056; EC 7.1.2.2): MQE35_RS09720 (WP_255841162.1, 526 aa)
- AtpD, FoF1-type ATP synthase, beta subunit (COG0055; EC 7.1.2.2): MQE35_RS10745 (WP_255841377.1, 502 aa)
- AtpG, FoF1-type ATP synthase, gamma subunit (COG0224; EC 7.1.2.2): MQE35_RS09725 (WP_255841163.1, 286 aa)
- AtpH, FoF1-type ATP synthase, delta subunit (COG0712; EC 7.1.2.2): MQE35_RS09715 (WP_255841161.1, 185 aa)
- AtpC, FoF1-type ATP synthase, epsilon subunit (COG0355; EC 7.1.2.2): MQE35_RS10750 (WP_255841378.1, 92 aa)
- AtpB, FoF1-type ATP synthase, membrane subunit a (COG0356; EC 7.1.2.2): MQE35_RS09700 (WP_255841158.1, 388 aa)
- AtpF, FoF1-type ATP synthase, membrane subunit b or b' (COG0711; EC 7.1.2.2): MQE35_RS09710 (WP_255841160.1, 166 aa)
- AtpE, FoF1-type ATP synthase, membrane subunit c/Archaeal/vacuolar-type H+-ATPase, subunit K (COG0636; EC 7.1.2.2): MQE35_RS09705 (WP_255841159.1, 63 aa)
Not found in this genome: AtpI (COG3312), AtpZ (COG5336), Atp1 (COG5756), AtpR (COG5757)

Pathway or system: FoF1-type ATP synthase.
